UMP biosynthesis via de novo pathway in Acrocarpospora corrugata

Class: Pyrimidine metabolism. Proteins placed by automatic annotation (unreviewed entries).

Sub-pathway: (S)-dihydroorotate from bicarbonate
Step 1 of 3: carbamoyl-phosphate synthase (glutamine-hydrolyzing) (EC 6.3.5.5); glutaminase (EC 3.5.1.2). Genes: carA (Acor_10180, A0A5M3VQ98)
  hydrogencarbonate + L-glutamine + 2 ATP + H2O = carbamoyl phosphate + L-glutamate + 2 ADP + phosphate + 2 H(+) [RHEA:18633]
  L-glutamine + H2O = L-glutamate + NH4(+) [RHEA:15889]
Step 1 of 3: carbamoyl-phosphate synthase (glutamine-hydrolyzing) (EC 6.3.5.5); carbamoyl-phosphate synthase (ammonia) (EC 6.3.4.16). Genes: carB (Acor_10190, A0A5M3VQM8)
  hydrogencarbonate + L-glutamine + 2 ATP + H2O = carbamoyl phosphate + L-glutamate + 2 ADP + phosphate + 2 H(+) [RHEA:18633]
  hydrogencarbonate + NH4(+) + 2 ATP = carbamoyl phosphate + 2 ADP + phosphate + 2 H(+) [RHEA:18029]
Step 2 of 3: aspartate carbamoyltransferase (EC 2.1.3.2). Genes: pyrB (Acor_10160, A0A5M3VV30)
  carbamoyl phosphate + L-aspartate = N-carbamoyl-L-aspartate + phosphate + H(+) [RHEA:20013]
Step 3 of 3: dihydroorotase (EC 3.5.2.3). Genes: pyrC (Acor_10170, A0A5M3VR38)
  (S)-dihydroorotate + H2O = N-carbamoyl-L-aspartate + H(+) [RHEA:24296]

Sub-pathway: orotate from (S)-dihydroorotate (quinone route)
Step 1 of 1: dihydroorotate dehydrogenase (quinone) (EC 1.3.5.2). Genes: pyrD_2 (Acor_41400, A0A5M3VZ38)
  (S)-dihydroorotate + a quinone = orotate + a quinol [RHEA:30187]

Sub-pathway: UMP from orotate
Step 1 of 2: orotate phosphoribosyltransferase (EC 2.4.2.10). Genes: pyrE (Acor_82410, A0A5M3WDM0)
  orotidine 5'-phosphate + diphosphate = orotate + 5-phospho-alpha-D-ribose 1-diphosphate [RHEA:10380]
Step 2 of 2: orotidine-5'-phosphate decarboxylase (EC 4.1.1.23). Genes: pyrF (Acor_10220, A0A5M3VRY0)
  orotidine 5'-phosphate + H(+) = UMP + CO2 [RHEA:11596]

Not placed at a step:
Member. Genes: pyrD_1 (Acor_10210, A0A5M3VX32)
  (S)-dihydroorotate + A = orotate + AH2 [RHEA:18073]
